4-aminobutanoate degradation in Neopipo cinnamomea

Class: Amino-acid degradation. Proteins placed by automatic annotation (unreviewed entries).

Member: succinate-semialdehyde dehydrogenase (NAD(+)) (EC 1.2.1.24); succinate-semialdehyde dehydrogenase [NAD(P)(+)] (EC 1.2.1.16). Genes: Aldh5a1 (NEOCIN_R07024, A0A7K4R2Z0)
  succinate semialdehyde + NAD(+) + H2O = succinate + NADH + 2 H(+) [RHEA:13217]
